MapMan bin: Protein translocation > nucleus > nucleocytoplasmic transport > cargo receptor activities > transport karyopherin (TNPO3)
Species: Brassica oleracea
Database: MapMan bin assignment (PLAZA 5.0)
Identifier: 23.5.1.2.15
Parent bin: Protein translocation > nucleus > nucleocytoplasmic transport > cargo receptor activities

Genes assigned to this bin (3):
- BolC3t18678H
- BolC8t52241H
- BolC9t53779H
